EMBL GEMs Mycobacterium chubuense NBB4: Reactions with no subsystem
Organism: Mycobacterium chubuense NBB4
22 reactions and 15 genes.

1. Alcohol dehydrogenase (propanol), EC 1.1.1.202
   NAD+ + 1-Propanol <=> H+ + NADH + Propanal  (cytosol)
   Genes: WP_014805369.1 or WP_014805764.1

2. Arsenate reductase (thioredoxin), EC 1.20.4.4
   Arsenate + Reduced thioredoxin => Arsenite + H2O + Oxidized thioredoxin  (cytosol)
   Genes: WP_014817233.1

3. 4 carboxymuconolactone decarboxylase, EC 4.1.1.44
   4-Carboxymuconolactone => CO2 + H+ + 5-Oxo-4,5-dihydrofuran-2-acetate  (cytosol)
   Genes: WP_014817687.1

4. 3 hydroxyacyl CoA dehydratase  3 hydroxydodecanoyl CoA
   (S)-3-Hydroxydodecanoyl-CoA <=> H2O + Trans Dodec 2 enoyl CoA  (cytosol)
   Genes: WP_014816776.1

5. NAD(P)H-flavin oxidoreductase, EC 1.5.1.39
   Reduced FMN + NADP+ => FMN + H+ + NADPH  (cytosol)
   Genes: WP_014815051.1

6. Acetohydroxy acid isomeroreductase, EC 1.1.1.86
   (S)-2-Acetolactate + H+ + NADPH => (R)-2,3-Dihydroxy-3-methylbutanoate + NADP+  (cytosol)
   Genes: WP_014815112.1

7. 3-ketoacyl-CoA thiolase, EC 2.3.1.9
   3-Oxohexanoyl-CoA + CoA => Acetyl-CoA + Butanoyl-CoA  (cytosol)
   Genes: WP_014813548.1 or WP_014817197.1

8. Hydroxymethylglutaryl CoA synthase (ir), EC 2.3.3.10
   Acetoacetyl-CoA + Acetyl-CoA + H2O => CoA + H+ + Hydroxymethylglutaryl CoA  (cytosol)

9. 3-ketoacyl-CoA thiolase, EC 2.3.1.9
   3-Oxooctanoyl-CoA + CoA => Acetyl-CoA + Hexanoyl-CoA (n-C6:0CoA)  (cytosol)
   Genes: WP_014813548.1 or WP_014817197.1

10. 3-ketoacyl-CoA thiolase, EC 2.3.1.9
   3-Oxodecanoyl-CoA + CoA => Acetyl-CoA + Octanoyl-CoA (n-C8:0CoA)  (cytosol)
   Genes: WP_014813548.1 or WP_014817197.1

11. 3-ketoacyl-CoA thiolase, EC 2.3.1.9
   3-Oxododecanoyl-CoA + CoA => Acetyl-CoA + Decanoyl-CoA (n-C10:0CoA)  (cytosol)
   Genes: WP_014813548.1 or WP_014817197.1

12. 3-ketoacyl-CoA thiolase, EC 2.3.1.9
   3-Oxotetradecanoyl-CoA + CoA => Acetyl-CoA + Dodecanoyl-CoA (n-C12:0CoA)  (cytosol)
   Genes: WP_014813548.1 or WP_014817197.1

13. 3-ketoacyl-CoA thiolase, EC 2.3.1.9
   3-Oxohexadecanoyl-CoA + CoA => Acetyl-CoA + Tetradecanoyl-CoA (n-C14:0CoA)  (cytosol)
   Genes: WP_014813548.1 or WP_014817197.1

14. NADH oxidase, EC 1.6.3.3
   H+ + NADH + O2 => Hydrogen peroxide + NAD+  (cytosol)
   Genes: WP_014816634.1 and WP_014816635.1

15. OP4ENH3, EC 4.2.1.80
   H2O + 2-Oxopent-4-enoate => 4-Hydroxy-2-oxopentanoate  (cytosol)
   Genes: WP_014817771.1

16. Phosphoglycerate mutase, EC 5.4.2.12
   3-Phospho-D-glycerate <=> D-Glycerate 2-phosphate  (cytosol)
   Genes: WP_014816474.1

17. PPGKr, EC 3.1.3.9
   D-Glucose 6-phosphate + H2O => D-Glucose + Phosphate  (cytosol)
   Genes: WP_014815421.1

18. SCYSSL
   2 Reduced glutathione + S-Sulfo-L-cysteine <=> L-Cysteine + Oxidized glutathione + H+ + Sulfite  (cytosol)

19. Biomass reaction
   0.000215957 10-Formyltetrahydrofolate + 0.497466 L-Alanine + 0.000215957 S-Adenosyl-L-methionine + 0.286451 L-Arginine + 0.233442 L-Asparagine + 0.233442 L-Aspartate + 52.4155 ATP + 0.00504062 Calcium + 0.00504062 Chloride + 0.000557809 CoA + 9.68419e-05 Co2+ + 0.129292 CTP + 0.000686609 Cu2+ + 0.0886878 L-Cysteine + 0.0253397 DATP + 0.0261638 DCTP + 0.0261638 DGTP + 0.0253397 DTTP + 0.000215957 FAD + 0.00650293 Fe2+ + 0.00756142 Fe3+ + 0.254849 L-Glutamine + 0.254849 L-Glutamate + 0.59329 Glycine + 0.208303 GTP + 47.0666 H2O + 0.0917461 L-Histidine + 0.281354 L-Isoleucine + 0.189029 Potassium + 0.436303 L-Leucine + 0.332324 L-Lysine + 0.148832 L-Methionine + 0.00840103 Magnesium + 0.000215957 5,10-Methylenetetrahydrofolate + 0.000669178 Mn2+ + 9.68419e-05 Menaquinol 8 + 0.00177318 NAD+ + 0.000432883 NADP+ + 0.179414 L-Phenylalanine + 0.214074 L-Proline + 0.000215957 Pyridoxal 5'-phosphate + 0.000215957 Riboflavin + 0.208977 L-Serine + 0.004201 Sulfate + 0.000215957 5,6,7,8-Tetrahydrofolate + 0.000215957 Thiamine diphosphate + 0.245675 L-Threonine + 0.0550478 L-Tryptophan + 0.133541 L-Tyrosine + 0.0968419 Undecaprenyl-diphospho-N-acetylmuramoyl-(N-acetylglucosamine)-L-ala-D-glu-meso-2,6-diaminopimeloyl-D-ala-D-ala + 0.139553 UTP + 0.409798 L-Valine + 0.000330231 Zinc => 52.2462 ADP + 52.2462 H+ + 52.242 Phosphate + 0.749462 Diphosphate  (cytosol)

20. Cystathionine g lyase
   H2O + L Cystathionine => 2-Oxobutanoate + L-Cysteine + Ammonium  (cytosol)
   Genes: WP_014815128.1

21. Cystathionine b lyase
   H2O + L Cystathionine => L-Homocysteine + Ammonium + Pyruvate  (cytosol)
   Genes: WP_014815128.1

22. Cystathionine b synthase
   L-Homocysteine + L-Serine => H2O + L Cystathionine  (cytosol)